Organism: Nesterenkonia salmonea. Proteins placed by automatic annotation (unreviewed entries).

Sub-pathway: D-xylulose 5-phosphate from L-arabinose (bacterial route)
Step 1 of 3: L-arabinose isomerase (EC 5.3.1.4). Genes: araA (FEF26_06125, A0A5R9BCW1)
  beta-L-arabinopyranose = L-ribulose [RHEA:14821]
Step 2 of 3: ribulokinase (EC 2.7.1.16). Genes: araB (FEF26_06115, A0A5R9BCV1)
  L-ribulose + ATP = L-ribulose 5-phosphate + ADP + H(+) [RHEA:22072]
  D-ribulose + ATP = D-ribulose 5-phosphate + ADP + H(+) [RHEA:17601]

Pathway: L-arabinose degradation via L-ribulose (carbohydrate degradation) in Nesterenkonia salmonea.
